Organism: Miscanthus sinensis
Source: MapMan bin assignment (PLAZA 5.0)

Genes assigned to this bin (1):
- Misin16G124600

MapMan bin: External stimuli response > light > red/far red light > substrate adaptor of  phytochrome signalling SCF ubiquitin ligase (EID1)
Identifier: 26.1.1.4
Parent bin: External stimuli response > light > red/far red light
